Clusters of the STRING functional association network
Organism: Mycobacterium tuberculosis H37Rv
Each line gives the genes, then the name.

mhpE, Rv3502c, fadE26, fadE27, fadD17, fadD19, echA19, Rv3520c, Rv3521, ltp4, ltp3, kshA, hsaF, hsaG, hsaE, kstD, Rv3538, ltp2, Rv3541c, Rv3542c, fadE29, fadE28, cyp125, fadA5, Rv3548c, Rv3549c, echA20, Rv3551, Rv3552, Rv3553, kstR2, Rv3559c, fadE30, fadD3, fadE31, fadE32, fadE33, aspB, hsaB, hsaC, hsaD, hsaA, kshB, fadE34, kstR -> Cholesterol metabolic process, and Dioxin degradation
mku, ligD, Rv0939, ligA, ligB, Rv3730c, ligC -> DNA ligation, and Non-homologous end-joining
Rv3502c, fadE26, fadE27, fadD17, fadD19, echA19, Rv3520c, Rv3521, ltp4, ltp3, Rv3538, ltp2, Rv3541c, Rv3542c, fadE29, fadE28, cyp125, fadA5, Rv3548c, Rv3549c, echA20, Rv3551, Rv3552, Rv3553, Rv3559c, fadE30, fadD3, fadE31, fadE32, fadE33, aspB, fadE34 -> Cholesterol metabolic process, and Short-chain dehydrogenase/reductase, conserved site
Rv3502c, fadE26, fadE27, fadD17, fadD19, echA19, Rv3520c, Rv3521, ltp4, ltp3, Rv3538, ltp2, Rv3541c, Rv3542c, fadE29, fadE28, cyp125, fadA5, fadE34 -> Mixed, incl. Cholesterol metabolism, and Domain of unknown function DUF35, OB-fold, C-terminal
nei1, fpg, lhr, nei, mutY, nth -> Oxidized base lesion DNA N-glycosylase activity, and Helix-hairpin-helix motif
fadD19, echA19, Rv3520c, Rv3521, ltp4, ltp3, ltp2, Rv3541c, Rv3542c, fadE29, fadE28, cyp125, fadA5, fadE34 -> Mixed, incl. Cholesterol metabolism, and Domain of unknown function DUF35, OB-fold, C-terminal
fadD19, echA19, Rv3520c, Rv3521, ltp4, ltp3, fadA5, fadE34 -> Mixed, incl. Phenylacetate catabolic process, and Domain of unknown function DUF35, OB-fold, C-terminal
Rv0193c, Rv0194, Rv0195, rsmI, Rv1403c, Rv1404, Rv1405c, fmt, fmu, era, Rv2365c, Rv2366c, ybeY, phoH1, Rv2369c, rsmE, rlmN, Rv2880c -> Mixed, incl. rRNA methyltransferase activity, and K Homology domain
rsmI, era, Rv2365c, Rv2366c, ybeY, phoH1, Rv2369c, rsmE, rlmN, Rv2880c -> rRNA processing, and K Homology domain
era, Rv2365c, Rv2366c, ybeY, phoH1 -> K Homology domain, and Transporter-associated domain
Rv0193c, Rv0194, Rv0195, Rv1403c, Rv1404 -> Mixed, incl. ABC transporter transmembrane region, and Transcriptional regulator MarR-type, conserved site
log, hflX, miaA, Rv2728c, Rv2729c, Rv2730, whiB4 -> Mixed, incl. GTP binding domain, and Protein-disulfide reductase (NAD(P)) activity
lprJ, Rv1691, Rv1692, Rv1693, tlyA, ppnK, recN, Rv1697, mctB, pyrG, Rv1700, xerD, Rv1707, Rv1708, scpA, scpB, Rv1711, cmk, engA, Rv1714, Rv1716, Rv1717, Rv1718, Rv1719 -> Mixed, incl. Chromosome partition, and RNA-binding S4 domain
Rv1707, Rv1708, scpA, scpB, Rv1711, cmk, engA, Rv1714, Rv1716, Rv1717, Rv1718, Rv1719 -> Mixed, incl. Chromosome partition, and AAA domain
scpA, scpB, Rv1711, cmk, engA -> Chromosome partition, and rRNA pseudouridine synthesis
Rv1714, Rv1716, Rv1717, Rv1718, Rv1719 -> Mixed, incl. Fermentation, and Amine catabolic process
lprJ, Rv1691, Rv1692, Rv1693, tlyA, ppnK, recN, Rv1697, mctB, pyrG, Rv1700, xerD -> Mostly uncharacterized, incl. Toxin, and Tyrosine recombinase XerC/XerD
Rv1691, Rv1692, Rv1693, tlyA, ppnK, recN -> Mixed, incl. Toxin, and Polyphosphate metabolic process
Rv1697, mctB, pyrG, Rv1700, xerD -> Mixed, incl. Tyrosine recombinase XerC/XerD, and 8-oxo-GDP phosphatase activity
trpG, dapC, pabB, dapD, dapE, lysA, hisD, hisC1, hisB, hisH, hisA, hisF, hisI, trpE, trpC, trpB, trpA, argC, argJ, argB, argD, argF, argR, argG, argH, hisG, hisE, trpD, aroD, aroB, aroK, aroF, aroE, dapF, argA, dapA, dapB, aroA, Rv3661, asd, ask, tyrA, hisC2, pheA -> Amino-acid biosynthesis
trpG, pabB, hisD, hisC1, hisB, hisH, hisA, hisF, hisI, trpE, trpC, trpB, trpA, hisG, hisE, trpD, aroD, aroB, aroK, aroF, aroE, aroA, Rv3661, tyrA, hisC2, pheA -> Aromatic amino acid family biosynthetic process, and Histidine biosynthetic process
trpG, pabB, trpE, trpC, trpB, trpA, trpD, aroD, aroB, aroK, aroF, aroE, aroA, tyrA, hisC2, pheA -> Aromatic amino acid family biosynthetic process
aroD, aroB, aroK, aroF, aroE, aroA -> Chorismate biosynthetic process
trpE, trpC, trpB, trpA, trpD -> Tryptophan biosynthesis
hisD, hisC1, hisB, hisH, hisA, hisF, hisI -> Histidine biosynthesis
ltp2, Rv3541c, Rv3542c, fadE29, fadE28 -> Sterol catabolic process
dapC, dapD, dapE, lysA, argC, argJ, argB, argD, argF, argR, argG, argH, dapF, argA, dapA, dapB, asd, ask -> Lysine biosynthesis, and Arginine biosynthesis
argC, argJ, argB, argD, argF, argR, argG -> Arginine biosynthesis
lysA, dapA, dapB, asd, ask -> Diaminopimelate biosynthesis
metZ, Rv0725c, serA2, serC, cbs, metB, metE, thrA, thrC, thrB, metK, trmI, metH, Rv2294, cysK1, cysE, mmuM, serA1, sahH, metC, metA, Rv3342, Rv3683, Rv3684 -> Cysteine and methionine metabolism, and Threonine biosynthesis
metZ, cbs, metB, metE, thrA, thrC, thrB, metK, metH, Rv2294, cysK1, cysE, mmuM, sahH, metC, metA, Rv3342, Rv3683, Rv3684 -> Cysteine and methionine metabolism, and Threonine biosynthesis
metZ, cbs, metB, metE, thrA, thrC, thrB, metK, metH, Rv2294, mmuM, sahH -> Methionine biosynthesis, and Threonine biosynthesis
metE, metK, metH, mmuM, sahH -> S-methyltransferase activity, and S-adenosylmethionine cycle
Rv0725c, serA2, serC, trmI, serA1 -> L-serine biosynthetic process, and Methyltransferase complex
sdaA, glyA2, purA, pyrE, Rv0383c, Rv0385, purT, purD, purB, purC, purS, purQ, purL, purF, purM, purN, purH, glyA1, pyrR, pyrB, pyrC, Rv1382, carA, carB, pyrF, gcvH, gcvB, guaB1, pyrD, adoK, gcvT, apt, thyX, dfrA, thyA, purU, serB2, tmk, purE, purK, deoD, upp, mtp, Rv3312c, add, deoA, cdd, folD, iunH, guaA, guaB3, guaB2, hpt, mesJ, Rv3626c -> Nucleoside monophosphate biosynthetic process, and Glycine metabolic process
sdaA, glyA2, purA, pyrE, Rv0383c, Rv0385, purT, purD, purB, purC, purS, purQ, purL, purF, purM, purN, purH, glyA1, pyrR, pyrB, pyrC, Rv1382, carA, carB, pyrF, gcvH, gcvB, guaB1, pyrD, gcvT, thyX, dfrA, thyA, purU, serB2, tmk, purE, purK, upp, folD, guaA, guaB3, guaB2 -> Nucleoside monophosphate biosynthetic process, and Glycine metabolic process
purA, pyrE, Rv0383c, Rv0385, purT, purD, purB, purC, purS, purQ, purL, purF, purM, purN, purH, pyrR, pyrB, pyrC, Rv1382, carA, carB, pyrF, guaB1, pyrD, purE, purK, upp, folD, guaA, guaB3, guaB2 -> Ribonucleoside monophosphate biosynthetic process, and IMP dehydrogenase/GMP reductase
purA, purT, purD, purB, purC, purS, purQ, purL, purF, purM, purN, purH, guaB1, purE, purK, folD, guaA, guaB3, guaB2 -> Purine biosynthesis
purT, purD, purC, purS, purQ, purL, purF, purM, purN, purH, purE, purK, folD -> De novo IMP biosynthetic process
purD, purS, purQ, purL, purM, purN -> Phosphoribosylformylglycinamidine synthase activity, and Phosphoribosylamine-glycine ligase activity
